Cell wall organisation > cutin and suberin > cuticular lipid formation > acyl-reduction pathway > fatty acyl CoA reductase
Oryza sativa Kitaake, MapMan bin assignment (PLAZA 5.0)

Identifier: 21.9.1.6.1
Parent bin: Cell wall organisation > cutin and suberin > cuticular lipid formation > acyl-reduction pathway

Genes assigned to this bin (5):
OsKitaake04g088900, OsKitaake07g144700, OsKitaake08g106500, OsKitaake08g247900, OsKitaake09g204500
